Folate biosynthesis - Lactobacillus gasseri ATCC 33323
KEGG pathway lga00790
Organism: Lactobacillus gasseri ATCC 33323 (Prokaryotes > Bacteria > Bacilli > Lactobacillus)
Derived from the reference map by orthology, which does not show that the pathway is active here.
Class: Metabolism > Metabolism of cofactors and vitamins

## Reactions
  Dihydropteroate => Dihydrofolate. ATP + Dihydropteroate + L-Glutamate <=> ADP + Orthophosphate + Dihydrofolate (R02237, EC 6.3.2.12, 6.3.2.17). Catalysed by dihydrofolate synthase / folylpolyglutamate synthase: LGAS_1218.
  Dihydrofolate <=> Tetrahydrofolate. Tetrahydrofolate + NAD+ <=> Dihydrofolate + NADH + H+ (R00936, EC 1.5.1.3). Catalysed by dihydrofolate reductase: LGAS_0831.
  Dihydrofolate <=> Tetrahydrofolate. Tetrahydrofolate + NADP+ <=> Dihydrofolate + NADPH + H+ (R00939, EC 1.5.1.3). Catalysed by dihydrofolate reductase: LGAS_0831.
  Dihydrofolate <=> Folate. Dihydrofolate + NAD+ <=> Folate + NADH + H+ (R02235, EC 1.5.1.3). Catalysed by dihydrofolate reductase: LGAS_0831.
  Folate => Tetrahydrofolate. Tetrahydrofolate + 2 NAD+ <=> Folate + 2 NADH + 2 H+ (R00937, EC 1.5.1.3). Catalysed by dihydrofolate reductase: LGAS_0831.
  Tetrahydrofolate <=> THF-L-glutamate. ATP + Tetrahydrofolate + L-Glutamate <=> ADP + Orthophosphate + THF-L-glutamate (R00942, EC 6.3.2.17). Catalysed by dihydrofolate synthase / folylpolyglutamate synthase: LGAS_1218.
  Folate => Tetrahydrofolate. Tetrahydrofolate + 2 NADP+ <=> Folate + 2 NADPH + 2 H+ (R00940, EC 1.5.1.3). Catalysed by dihydrofolate reductase: LGAS_0831.
  Dihydrofolate <=> Folate. Dihydrofolate + NADP+ <=> Folate + NADPH + H+ (R02236, EC 1.5.1.3). Catalysed by dihydrofolate reductase: LGAS_0831.
  7,8-Dihydrobiopterin => Tetrahydrobiopterin. Tetrahydrobiopterin + NADP+ <=> 7,8-Dihydrobiopterin + NADPH + H+ (R11765, EC 1.5.1.3). Catalysed by dihydrofolate reductase: LGAS_0831.
  THF-polyglutamate <=> THF-polyglutamate. ATP + THF-polyglutamate(n) + L-Glutamate <=> ADP + Orthophosphate + THF-polyglutamate(n+1) (R04241, EC 6.3.2.17). Catalysed by dihydrofolate synthase / folylpolyglutamate synthase: LGAS_1218.
